16bestgem Nannochloropsis gaditana: 6-hydroxymethyl-dihydropterin diphosphate biosynthesis III (Chlamydia)
Organism: Microchloropsis gaditana
3 reactions and 7 genes.

1. gtp cyclohydrolase ii
   4 H2O + GTP => 3 H+ + 2 phosphate + 2,5-diamino-6-(5-phospho-D-ribosylamino)pyrimidin-4(3H)-one + formate  (cytosol)
   Genes: (Naga_100080g22) or (Naga_100071g6) or (Naga_100158g13) or (Naga_100002g158) or (Naga_100250g5) or (Naga_100028g40)

2. 2-Amino-4-hydroxy-6-(D-erythro-1,2,3-trihydroxypropyl)-7,8-
   D-erythro-7,8-dihydroneopterin => glycolaldehyde + 6-(hydroxymethyl)-7,8-dihydropterin  (cytosol)
   Genes: Naga_100187g7

3. ATP:2-amino-4-hydroxy-6-hydroxymethyl-7,8-dihydropteridine
   6-(hydroxymethyl)-7,8-dihydropterin + ATP => H+ + (7,8-dihydropterin-6-yl)methyl diphosphate + AMP  (cytosol)
   Genes: Naga_100187g7

Genes: Naga_100080g22, Naga_100071g6, Naga_100158g13, Naga_100002g158, Naga_100250g5, Naga_100028g40, Naga_100187g7